Fructose and mannose metabolism - Candidatus Nitrososphaera evergladensis
KEGG pathway nev00051
Organism: Candidatus Nitrososphaera evergladensis (Prokaryotes > Archaea > Nitrososphaerota > Nitrososphaera)
Derived from the reference map by orthology, which does not show that the pathway is active here.
Class: Metabolism > Carbohydrate metabolism

## GDP-Man biosynthesis, Fru-6P => GDP-Man (module M01000, complete in this genome)
1) D-Fructose 6-phosphate <=> D-Mannose 6-phosphate. D-Mannose 6-phosphate <=> D-Fructose 6-phosphate (R00772, EC 5.3.1.8). Catalysed by mannose-6-phosphate isomerase: NTE_00280, NTE_02478.
2) D-Mannose 6-phosphate <=> D-Mannose 1-phosphate (R01818, EC 5.4.2.8). Catalysed by phosphomannomutase / phosphoglucomutase: NTE_01223.
3) D-Mannose 1-phosphate => GDP-mannose. GTP + D-Mannose 1-phosphate <=> Diphosphate + GDP-mannose (R00885, EC 2.7.7.13). Catalysed by mannose-1-phosphate guanylyltransferase: NTE_02041, NTE_01813.

## Further reactions
* D-Fructose 1,6-bisphosphate => D-Fructose 6-phosphate. D-Fructose 1,6-bisphosphate + H2O <=> D-Fructose 6-phosphate + Orthophosphate (R00762, EC 3.1.3.11). Catalysed by fructose 1,6-bisphosphate aldolase/phosphatase: NTE_02857.
* D-Fructose 1,6-bisphosphate <=> D-Glyceraldehyde 3-phosphate. D-Fructose 1,6-bisphosphate <=> Glycerone phosphate + D-Glyceraldehyde 3-phosphate (R01068, EC 4.1.2.13). Catalysed by fructose 1,6-bisphosphate aldolase/phosphatase: NTE_02857; fructose-bisphosphate aldolase / 2-amino-3,7-dideoxy-D-threo-hept-6-ulosonate synthase: NTE_01960.
* D-Glyceraldehyde 3-phosphate <=> Glycerone phosphate (R01015, EC 5.3.1.1). Catalysed by triosephosphate isomerase (TIM): NTE_02858.
* D-Fructose 1-phosphate <=> Glycerone phosphate + D-Glyceraldehyde (R02568, EC 4.1.2.13). Catalysed by fructose 1,6-bisphosphate aldolase/phosphatase: NTE_02857; fructose-bisphosphate aldolase / 2-amino-3,7-dideoxy-D-threo-hept-6-ulosonate synthase: NTE_01960.
* (beta-D-Mannuronate)n <=> (Alginate)n (R08693, EC 5.1.3.37). Catalysed by mannuronan 5-epimerase: NTE_02401.
* GDP-mannose => 2-(alpha-D-Mannosyl)-3-phosphoglycerate. GDP-mannose + 3-Phospho-D-glycerate <=> GDP + 2-(alpha-D-Mannosyl)-3-phosphoglycerate (R05768, EC 2.4.1.217). Catalysed by mannosyl-3-phosphoglycerate synthase: NTE_01978.
* D-Sorbitol <=> D-Fructose. D-Sorbitol + NAD+ <=> D-Fructose + NADH + H+ (R00875, EC 1.1.1.14). Catalysed by L-iditol 2-dehydrogenase: NTE_02181.
* L-Fuculose 1-phosphate => (S)-Lactaldehyde + Glycerone phosphate. L-Fuculose 1-phosphate <=> Glycerone phosphate + (S)-Lactaldehyde (R02262, EC 4.1.2.17). Catalysed by L-fuculose-phosphate aldolase: NTE_01933.

## Modules complete in this genome
* GDP-Man biosynthesis, Fru-6P => GDP-Man (M01000)
